UDP-alpha-D-glucuronate biosynthesis in Atopostipes suicloacalis DSM 15692

Class: Nucleotide-sugar biosynthesis. Proteins placed by automatic annotation (unreviewed entries).

Sub-pathway: UDP-alpha-D-glucuronate from UDP-alpha-D-glucose
Step 1 of 1: UDP-glucose 6-dehydrogenase (EC 1.1.1.22). Genes: SAMN02745249_00780 (A0A1M4UWF2)
  UDP-alpha-D-glucose + 2 NAD(+) + H2O = UDP-alpha-D-glucuronate + 2 NADH + 3 H(+) [RHEA:23596]
